Organism: Denitrobacterium detoxificans NPOH1, genome GCF_001643775.1 (Actinomycetota); 5 of 12 orthologous groups of one pathway present.

- RlmH, 23S rRNA pseudoU1915 N3-methylase RlmH (COG1576; EC 2.1.1.177): AAY81_RS08740 (WP_066664084.1, 149 aa)
  pseudouridine(1915) in 23S rRNA + S-adenosyl-L-methionine = N(3)-methylpseudouridine(1915) in 23S rRNA + S-adenosyl-L-homocysteine + H(+)
- RlmK, 23S rRNA G2069 N7-methylase RlmK or C1962 C5-methylase RlmI (COG1092; EC 2.1.1.264): AAY81_RS06635 (WP_066662966.1, 353 aa)
  guanosine(2069) in 23S rRNA + S-adenosyl-L-methionine = N(2)-methylguanosine(2069) in 23S rRNA + S-adenosyl-L-homocysteine + H(+)
- RlmN, 23S rRNA A2503 and tRNA A37 adenine C2-methylase RlmN (COG0820; EC 2.1.1.192): AAY81_RS09910 (WP_066664632.1, 348 aa)
  (1) adenosine(2503) in 23S rRNA + 2 reduced [2Fe-2S]-[ferredoxin] + 2 S-adenosyl-L-methionine = 2-methyladenosine(2503) in 23S rRNA + 5'-deoxyadenosine + L-methionine + 2 oxidized [2Fe-2S]-[ferredoxin] + S-adenosyl-L-homocysteine. (2) adenosine(37) in tRNA + 2 reduced [2Fe-2S]-[ferredoxin] + 2 S-adenosyl-L-methionine = 2-methyladenosine(37) in tRNA + 5'-deoxyadenosine + L-methionine + 2 oxidized [2Fe-2S]-[ferredoxin] + S-adenosyl-L-homocysteine
- RlhA, 23S rRNA C2501 and tRNA U34 5'-hydroxylation protein RlhA/YrrN/YrrO (COG0826): AAY81_RS01885 (WP_066660711.1, 776 aa), AAY81_RS02590 (WP_082867818.1, 444 aa), AAY81_RS05550 (WP_066662427.1, 287 aa)
- RluA, 23S rRNA- or tRNA-specific pseudouridine synthase RluA (COG0564; EC 5.4.99.28;EC 5.4.99.29): AAY81_RS06275 (WP_066662784.1, 344 aa)
  uridine(32) in tRNA = pseudouridine(32) in tRNA; uridine(746) in 23S rRNA = pseudouridine(746) in 23S rRNA
Not found in this genome: RlmE (COG0293), RlmF (COG3129), RlmJ (COG2961), RlmL (COG0116), RlmM (COG2933), MrnC (COG1939), YhaM (COG3481)

Pathway or system: 23S rRNA modification.
